Zeatin biosynthesis in Eremothecium cymbalariae (strain CBS 270.75 / DBVPG 7215 / KCTC 17166 / NRRL Y-17582)
Subsystem of Path2Models BMID000000142417, a genome-scale metabolic model of Eremothecium cymbalariae (strain CBS 270.75 / DBVPG 7215 / KCTC 17166 / NRRL Y-17582). It holds 1 reaction and 1 gene.
The model assigns no subsystems; reactions are grouped by the KEGG pathway of their KEGG reaction, so a group may be only a fragment of its pathway. Arrows are two-way because the pipeline did not curate directions.

- Dimethylallyl diphosphate + polynucleotide ⇌ diphosphate(3-) + tRNA containing 6-isopentenyladenosine in the intracellular. delta2-isopentenyl-diphosphate:tRNA isopentenyltransferase (EC 2.5.1.75, 2.5.1.8), encoded by MOD5.